MapMan bin: Protein biosynthesis > ribosome biogenesis > large ribosomal subunit (LSU) > LSU processome > 60S ribosomal subunit cytoplasmic maturation > maturation factor (NSA2)
Species: Pisum sativum
Database: MapMan bin assignment (PLAZA 5.0)
Identifier: 17.1.2.2.3.3
Parent bin: Protein biosynthesis > ribosome biogenesis > large ribosomal subunit (LSU) > LSU processome > 60S ribosomal subunit cytoplasmic maturation

Genes assigned to this bin (1):
- Psat6g114680
